One subsystem of AGORA2 Alistipes shahii ERR2221307, a genome-scale metabolic model of Alistipes shahii ERR2221307, version 2.01: 3 reactions and 6 genes.

1. Superoxide Dismutase, EC 1.15.1.1
   2 proton + 2 superoxide => Hydrogen peroxide + O2  (cytosol)
   Genes: ERR2221307.contigs.RAST.CDS.744 or ERR2221307.contigs.RAST.CDS.600

2. hydrogen peroxide reductase (thioredoxin), EC 1.11.1.7
   Hydrogen peroxide + Reduced thioredoxin => 2 Water + Oxidized thioredoxin  (cytosol)
   Genes: ERR2221307.contigs.RAST.CDS.1860 or ERR2221307.contigs.RAST.CDS.2243 or ERR2221307.contigs.RAST.CDS.1234

3. Hydrogen-Peroxide:Hydrogen-Peroxide Oxidoreductase Ec:1.11.1.6
   2 Hydrogen peroxide => 2 Water + O2  (cytosol)
   Genes: ERR2221307.contigs.RAST.CDS.375

Genes: ERR2221307.contigs.RAST.CDS.744, ERR2221307.contigs.RAST.CDS.600, ERR2221307.contigs.RAST.CDS.1860, ERR2221307.contigs.RAST.CDS.2243, ERR2221307.contigs.RAST.CDS.1234, ERR2221307.contigs.RAST.CDS.375

Subsystem: ROS detoxification